Coenzyme A biosynthesis in Centipeda infelix ATCC 43532

Class: Cofactor biosynthesis. Proteins placed by automatic annotation (unreviewed entries).

Sub-pathway: CoA from (R)-pantothenate
Step 1 of 5: pantothenate kinase (EC 2.7.1.33). Genes: coaX (HMPREF9334_02069, G5GS37)
  (R)-pantothenate + ATP = (R)-4'-phosphopantothenate + ADP + H(+) [RHEA:16373]
Step 3 of 5: phosphopantothenoylcysteine decarboxylase (EC 4.1.1.36); phosphopantothenate--cysteine ligase (CTP) (EC 6.3.2.5). Genes: coaBC (HMPREF9334_01447, G5GQB6)
  N-[(R)-4-phosphopantothenoyl]-L-cysteine + H(+) = (R)-4'-phosphopantetheine + CO2 [RHEA:16793]
  (R)-4'-phosphopantothenate + L-cysteine + CTP = N-[(R)-4-phosphopantothenoyl]-L-cysteine + CMP + diphosphate + H(+) [RHEA:19397]
Step 4 of 5: pantetheine-phosphate adenylyltransferase (EC 2.7.7.3). Genes: coaD (HMPREF9334_01120, G5GPD9)
  (R)-4'-phosphopantetheine + ATP + H(+) = 3'-dephospho-CoA + diphosphate [RHEA:19801]
Step 5 of 5: dephospho-CoA kinase (EC 2.7.1.24). Genes: coaE (HMPREF9334_01498, G5GQG7)
  3'-dephospho-CoA + ATP = ADP + CoA + H(+) [RHEA:18245]
